Non-homologous end-joining - Pseudomonas paraeruginosa PA7
KEGG pathway pap03450
Organism: Pseudomonas paraeruginosa PA7 (Prokaryotes > Bacteria > other Gammaproteobacteria > Pseudomonas)
Genes are placed on KEGG's reference pathway by orthology. The organism may not use every step.
Class: Genetic Information Processing > Replication and repair

## Genes
- PSPA7_3156: Ku protein [K10979]
- ligD (PSPA7_3173): DNA ligase [K01971; EC 6.5.1.1]
